Fatty acid biosynthesis in Flagellimonas pacifica

Class: Lipid metabolism. Proteins placed by automatic annotation (unreviewed entries).

Member: beta-ketoacyl-[acyl-carrier-protein] synthase III (EC 2.3.1.180). Genes: fabH (SAMN06265377_0591, A0A285MCP9), fabH (SAMN06265377_3947, A0A285MYC0)
  malonyl-[ACP] + acetyl-CoA + H(+) = 3-oxobutanoyl-[ACP] + CO2 + CoA [RHEA:12080]
Member: 3-oxoacyl-[acyl-carrier-protein] reductase (EC 1.1.1.100). Genes: SAMN06265377_1669 (A0A285MRS0)
  a (3R)-hydroxyacyl-[ACP] + NADP(+) = a 3-oxoacyl-[ACP] + NADPH + H(+) [RHEA:17397]
Member: beta-ketoacyl-[acyl-carrier-protein] synthase I (EC 2.3.1.41); beta-ketoacyl-[acyl-carrier-protein] synthase II (EC 2.3.1.179). Genes: SAMN06265377_0500 (A0A285MCG5)
  a fatty acyl-[ACP] + malonyl-[ACP] + H(+) = a 3-oxoacyl-[ACP] + holo-[ACP] + CO2 [RHEA:22836]
  (9Z)-hexadecenoyl-[ACP] + malonyl-[ACP] + H(+) = 3-oxo-(11Z)-octadecenoyl-[ACP] + holo-[ACP] + CO2 [RHEA:55040]
Other members. Genes: SAMN06265377_0590 (A0A285MCS4), acpP (SAMN06265377_0501, A0A285MH83), acpP (SAMN06265377_1813, A0A285MW13)
